# Neurotrophin signaling pathway - Bubalus kerabau (carabao)
KEGG pathway bke04722
Organism: Bubalus kerabau (carabao) (Eukaryotes > Animals > Mammals > Artiodactyla)
Derived from the reference map by orthology, which does not show that the pathway is active here.
Only part of this genome's gene assignments is listed here.
Class: Organismal Systems > Nervous system

Interactions and regulation (reference wiring, genes placed by orthology):
- Key: -> activation, -| inhibition, => induced expression, =| repressed expression, --- binding, -+- dissociation, ..> indirect effect, -/- lost interaction, ... state change.
- CRKL/CRK --- RAPGEF1
- RAPGEF1 -> RAP1B
- RAP1B -> BRAF
- BRAF -> MAP2K1/MAP2K2
- MAP2K1/MAP2K2 -> MAPK1/MAPK3 (phosphorylation)
- MAPK1/MAPK3 -> RPS6KA2 group (RPS6KA2, RPS6KA3, RPS6KA6, RPS6KA1) (phosphorylation)
- MAPK1/MAPK3 -| HRAS/KRAS/NRAS (phosphorylation)
- HRAS/KRAS/NRAS -> RAF1/BRAF; PIK3R2 group (PIK3R2, PIK3R1, PIK3R3, PIK3CA, PIK3CB, PIK3CD)
- HRAS/KRAS/NRAS -> MAP3K3 (indirect effect)
- HRAS/KRAS/NRAS -> MAPK12 group (MAPK12, MAPK11, MAPK14, MAPK13) (phosphorylation, indirect effect)
- RAF1/BRAF -> MAP2K1/MAP2K2 (phosphorylation)
- MAPK12 group -> MAPKAPK2 (phosphorylation)
- MAPKAPK2 -> ATF4/129630924 [ATF4]
- ATF4/129630924 [ATF4] => BCL2
- PIK3R2 group -> AKT2/AKT1/AKT3; PDPK1 via Phosphatidylinositol-3,4,5-trisphosphate
- PDPK1 -> AKT2/AKT1/AKT3
- AKT2/AKT1/AKT3 -> NFKBIB/NFKBIA (phosphorylation, indirect effect)
- AKT2/AKT1/AKT3 -| FOXO3; BAD; GSK3B (phosphorylation)
- NFKBIB/NFKBIA -+- NFKB1/RELA
- RPS6KA2 group -> ATF4/129630924 [ATF4] (phosphorylation)
- RPS6KA2 group -| HRAS/KRAS/NRAS (phosphorylation)
- MAPK7 -> RPS6KA2 group (phosphorylation)
- NGF -> NTRK1; NGFR (binding/association)
- NTRK1 -> SH2B3/SH2B1; SHC1 group (SHC1, SHC2, SHC3, SHC4); IRS1 (phosphorylation)
- NTRK1 --- GRB2; ABL1; MATK
- NTRK1 -> PLCG1/PLCG2
- SH2B3/SH2B1 --- GRB2
- GRB2 --- SOS2/SOS1; PTPN11
- PTPN11 --- PIK3R2 group
- SOS2/SOS1 -> HRAS/KRAS/NRAS
- IRS1 -> PIK3R2 group
- SHC1 group --- GAB1; GRB2
- GAB1 --- PIK3R2 group
- PLCG1/PLCG2 -> PRKCD via Diacylglycerol
- PLCG1/PLCG2 -> CALML4 group (CALML4, CALM1, CALM2, CALM3, CALML6, 129624944 [CALM], 129655388 [CALM], 129659033 [CALM]) via Calcium cation
- CALML4 group -> CAMK2G group (CAMK2G, CAMK2A, CAMK2D, CAMK2B)
- CAMK2G group -> ATF4/129630924 [ATF4] (indirect effect)
- PRKCD -> MAP2K1/MAP2K2
- NGFR --- ARHGDIG; PRDM4; MAGED1; TRAF6; RIPK2; IRAK1 group (IRAK1, IRAK2, IRAK3, IRAK4); SORT1
- NGFR -| RHOA
- NGFR -> 129650209 [CDC42]; RAC1
- NGFR -| PIK3R2 group via N-Acylsphingosine
- ARHGDIG -> RHOA
- TRAF6 -> MAPK8/MAPK9/MAPK10
- MAPK8/MAPK9/MAPK10 -> JUN
- RAC1 -> MAP3K5
- MAP3K5 -> MAP2K7
- MAP2K7 -> MAPK8/MAPK9/MAPK10
- 129650209 [CDC42] -> MAP3K5
- NTF3 -> NTRK1; NTRK3; NGFR (binding/association)
- NTRK3 -> SH2B3/SH2B1; SHC1 group; IRS1 (phosphorylation)
- NTRK3 --- GRB2; ABL1; MATK
- NTRK3 -> PLCG1/PLCG2
- BDNF -> NGFR (binding/association)
- NTF4 -> NGFR (binding/association)
- the complex of IRAK1 group + TRAF6 -> IKBKB (indirect effect)
- IKBKB phosphorylates NFKBIB/NFKBIA

Genes:
- PIK3CA (129643848): phosphatidylinositol-4,5-bisphosphate 3-kinase catalytic subunit alpha/beta/delta [K00922; EC 2.7.1.153]
- PIK3CB (129644127): phosphatidylinositol-4,5-bisphosphate 3-kinase catalytic subunit alpha/beta/delta [K00922; EC 2.7.1.153]
- PIK3CD (129653077): phosphatidylinositol-4,5-bisphosphate 3-kinase catalytic subunit alpha/beta/delta [K00922; EC 2.7.1.153]
- PLCG1 (129625944): phosphatidylinositol phospholipase C, gamma-1 [K01116; EC 3.1.4.11]
- BAD (129652381): Bcl-2-antagonist of cell death [K02158]
- BAX (129632171): apoptosis regulator BAX [K02159]
- BCL2 (129636234): apoptosis regulator Bcl-2 [K02161]
- CALML4 (129620953): calmodulin [K02183]
- CALM1 (129621912): calmodulin [K02183]
- CALM2 (129623033): calmodulin [K02183]
- 129624944: calmodulin [K02183]
- CALM3 (129630915): calmodulin [K02183]
- CALML6 (129654293): calmodulin [K02183]
- 129655388: calmodulin [K02183]
- 129659033: calmodulin [K02183]
- NFKB1 (129657537): nuclear factor NF-kappa-B p105 subunit [K02580]
- NFKBIB (129631011): NF-kappa-B inhibitor beta [K02581]
- NGF (129656088): nerve growth factor, beta [K02582]
- NGFR (129651284): tumor necrosis factor receptor superfamily member 16 [K02583]
- PIK3R2 (129623668): phosphoinositide-3-kinase regulatory subunit alpha/beta/delta [K02649]
- PIK3R1 (129633234): phosphoinositide-3-kinase regulatory subunit alpha/beta/delta [K02649]
- PIK3R3 (129655509): phosphoinositide-3-kinase regulatory subunit alpha/beta/delta [K02649]
- HRAS (129652171): GTPase HRas [K02833]
- GSK3B (129643572): glycogen synthase kinase 3 beta [K03083; EC 2.7.11.26]
- SOS2 (129621308): son of sevenless [K03099]
- SOS1 (129622942): son of sevenless [K03099]
- TRAF6 (129629321): TNF receptor-associated factor 6 [K03175; EC 2.3.2.27]
- NTRK1 (129654598): neurotrophic tyrosine kinase receptor type 1 [K03176; EC 2.7.10.1]
- BDNF (129629252): brain-derived neurotrophic factor [K04355]
- NTF3 (129643776): neurotrophin 3 [K04356]
- GRB2 (129648635): growth factor receptor-bound protein 2 [K04364]
- BRAF (129659580): B-Raf proto-oncogene serine/threonine-protein kinase [K04365; EC 2.7.11.1]
- RAF1 (129634939): RAF proto-oncogene serine/threonine-protein kinase [K04366; EC 2.7.11.1]
- MAP2K1 (129620923): mitogen-activated protein kinase kinase 1 [K04368; EC 2.7.12.2]
- MAP2K2 (129627606): mitogen-activated protein kinase kinase 2 [K04369; EC 2.7.12.2]
- MAPK1 (129629641): mitogen-activated protein kinase 1/3 [K04371; EC 2.7.11.24]
- MAPK3 (129637806): mitogen-activated protein kinase 1/3 [K04371; EC 2.7.11.24]
- RPS6KA2 (129620247): ribosomal protein S6 kinase alpha-1/2/3/6 [K04373; EC 2.7.11.1]
- RPS6KA3 (129638703): ribosomal protein S6 kinase alpha-1/2/3/6 [K04373; EC 2.7.11.1]
- RPS6KA6 (129638820): ribosomal protein S6 kinase alpha-1/2/3/6 [K04373; EC 2.7.11.1]
- RPS6KA1 (129646994): ribosomal protein S6 kinase alpha-1/2/3/6 [K04373; EC 2.7.11.1]
- 129630924: cyclic AMP-dependent transcription factor ATF-4 [K04374]
- ATF4 (129642326): cyclic AMP-dependent transcription factor ATF-4 [K04374]
- RAC1 (129638016): Ras-related C3 botulinum toxin substrate 1 [K04392]
- 129650209: cell division control protein 42 [K04393]
- MAP3K3 (129648850): mitogen-activated protein kinase kinase kinase 3 [K04421; EC 2.7.11.25]
- MAP3K5 (129620053): mitogen-activated protein kinase kinase kinase 5 [K04426; EC 2.7.11.25]
- MAP2K7 (129626534): mitogen-activated protein kinase kinase 7 [K04431; EC 2.7.12.2]
- CRKL (129629669): C-crk adapter molecule crk [K04438]
- CRK (129649500): C-crk adapter molecule crk [K04438]
- MAPK8 (129621619): mitogen-activated protein kinase 8/9/10 (c-Jun N-terminal kinase) [K04440; EC 2.7.11.24]
- MAPK9 (129622338): mitogen-activated protein kinase 8/9/10 (c-Jun N-terminal kinase) [K04440; EC 2.7.11.24]
- MAPK10 (129658072): mitogen-activated protein kinase 8/9/10 (c-Jun N-terminal kinase) [K04440; EC 2.7.11.24]
- MAPK12 (129636274): p38 MAP kinase [K04441; EC 2.7.11.24]
- MAPK11 (129636337): p38 MAP kinase [K04441; EC 2.7.11.24]
- MAPK14 (129645985): p38 MAP kinase [K04441; EC 2.7.11.24]
- MAPK13 (129645986): p38 MAP kinase [K04441; EC 2.7.11.24]
- MAPKAPK2 (129652797): mitogen-activated protein kinase-activated protein kinase 2 [K04443; EC 2.7.11.1]
- JUN (129655379): transcription factor AP-1 [K04448]
- AKT2 (129630832): RAC serine/threonine-protein kinase [K04456; EC 2.7.11.1]
- AKT1 (129633877): RAC serine/threonine-protein kinase [K04456; EC 2.7.11.1]
- AKT3 (129652971): RAC serine/threonine-protein kinase [K04456; EC 2.7.11.1]
- MAPK7 (129649204): mitogen-activated protein kinase 7 [K04464; EC 2.7.11.24]
- PSEN1 (129621768): presenilin 1 [K04505; EC 3.4.23.-]
- RHOA (129635364): Ras homolog gene family, member A [K04513]
- CAMK2G (129620295): calcium/calmodulin-dependent protein kinase (CaM kinase) II [K04515; EC 2.7.11.17]
- CAMK2A (129635498): calcium/calmodulin-dependent protein kinase (CaM kinase) II [K04515; EC 2.7.11.17]
- CAMK2D (129657636): calcium/calmodulin-dependent protein kinase (CaM kinase) II [K04515; EC 2.7.11.17]
- CAMK2B (129659392): calcium/calmodulin-dependent protein kinase (CaM kinase) II [K04515; EC 2.7.11.17]
- PSEN2 (129652924): presenilin 2 [K04522; EC 3.4.23.-]
- IRAK1 (129639749): interleukin-1 receptor-associated kinase 1 [K04730; EC 2.7.11.1]
- IRAK2 (129635432): interleukin-1 receptor-associated kinase 2 [K04731; EC 2.7.11.1]
- IRAK3 (129651067): interleukin-1 receptor-associated kinase 3 [K04732; EC 2.7.11.1]
- IRAK4 (129652580): interleukin-1 receptor-associated kinase 4 [K04733; EC 2.7.11.1]
- NFKBIA (129634376): NF-kappa-B inhibitor alpha [K04734]
- RELA (129652322): transcription factor p65 [K04735]
- NTRK3 (129634543): neurotrophic tyrosine kinase, receptor type 3 [K05101; EC 2.7.10.1]
- PLCG2 (129630901): phosphatidylinositol phospholipase C, gamma-2 [K05859; EC 3.1.4.11]
- PRKCD (129635170): novel protein kinase C delta type [K06068; EC 2.7.11.13]
- PDPK1 (129638028): 3-phosphoinositide dependent protein kinase-1 [K06276; EC 2.7.11.1]
- RAPGEF1 (129623672): Rap guanine nucleotide exchange factor 1 [K06277]
- SHC1 (129654671): SHC-transforming protein 1 [K06279]
- ABL1 (129623658): abelson tyrosine-protein kinase 1 [K06619; EC 2.7.10.2]
- YWHAE (129649501): 14-3-3 protein epsilon [K06630]
- IKBKB (129642972): inhibitor of nuclear factor kappa-B kinase subunit beta [K07209; EC 2.7.11.10]
- PTPN11 (129630170): tyrosine-protein phosphatase non-receptor type 11 [K07293; EC 3.1.3.48]
- KRAS (129646279): GTPase KRas [K07827]
- NRAS (129654901): GTPase NRas [K07828]
- RAP1B (129651251): Ras-related protein Rap-1B [K07836]
- RIPK2 (129627097): receptor-interacting serine/threonine-protein kinase 2 [K08846; EC 2.7.11.1]
- MATK (129642080): megakaryocyte-associated tyrosine kinase [K08888; EC 2.7.10.2]
- FOXO3 (129619834): forkhead box protein O3 [K09408]
- GAB1 (129629999): GRB2-associated-binding protein 1 [K09593]
- TP73 (129653126): tumor protein p73 [K10148]
- SORT1 (129655012): sortilin [K12388]
- NTF4 (129631227): neurotrophin 4 [K12457]
- SH2B3 (129629638): SH2B adaptor protein 1/3 [K12459]
- SH2B1 (129637340): SH2B adaptor protein 1/3 [K12459]
- ARHGDIG (129637917): Rho GDP-dissociation inhibitor [K12462]
- PRDM4 (129647791): PR domain zinc finger protein 4 [K12463; EC 2.1.1.-]
- MAGED1 (129639261): melanoma-associated antigen D1 [K12464]
- IRS1 (129646832): insulin receptor substrate 1 [K16172]
- SHC2 (129642198): SHC-transforming protein 2 [K17447]
- SHC3 (129651700): SHC-transforming protein 3 [K17448]
- SHC4 (129621498): SHC-transforming protein 4 [K17449]
